Pathway: One carbon pool by folate - Pterocles gutturalis (yellow-throated sandgrouse)
KEGG pathway pguu00670
Organism: Pterocles gutturalis (yellow-throated sandgrouse) (Eukaryotes > Animals > Birds > other Neoaves)
Derived from the reference map by orthology, which does not show that the pathway is active here.
Class: Metabolism > Metabolism of cofactors and vitamins

C1-unit interconversion, eukaryotes (module M00141, complete in this genome):
(1) Tetrahydrofolate <=> 5,10-Methylenetetrahydrofolate. 5,10-Methylenetetrahydrofolate + Glycine + H2O <=> Tetrahydrofolate + L-Serine (R00945, EC 2.1.2.1). Catalysed by glycine hydroxymethyltransferase: SHMT1 (104462691).
(2) 5,10-Methylenetetrahydrofolate <=> 5,10-Methenyltetrahydrofolate. 5,10-Methylenetetrahydrofolate + NADP+ <=> 5,10-Methenyltetrahydrofolate + NADPH (R01220, EC 1.5.1.5). Catalysed by methylenetetrahydrofolate dehydrogenase (NADP+) / methenyltetrahydrofolate cyclohydrolase / formyltetrahydrofolate synthetase: MTHFD1 (104472008). Alternatively: 5,10-Methylenetetrahydrofolate + NAD+ <=> 5,10-Methenyltetrahydrofolate + NADH (R01218, EC 1.5.1.15). Catalysed by methylenetetrahydrofolate dehydrogenase(NAD+) / 5,10-methenyltetrahydrofolate cyclohydrolase: MTHFD2L (104468149), 104471166.
(3) 5,10-Methenyltetrahydrofolate <=> 10-Formyltetrahydrofolate. 5,10-Methenyltetrahydrofolate + H2O <=> 10-Formyltetrahydrofolate + H+ (R01655, EC 3.5.4.9). Catalysed by methylenetetrahydrofolate dehydrogenase (NADP+) / methenyltetrahydrofolate cyclohydrolase / formyltetrahydrofolate synthetase: MTHFD1; methylenetetrahydrofolate dehydrogenase(NAD+) / 5,10-methenyltetrahydrofolate cyclohydrolase: MTHFD2L, 104471166.
(4) 10-Formyltetrahydrofolate <=> Tetrahydrofolate. Tetrahydrofolate + Formate + ATP <=> ADP + Orthophosphate + 10-Formyltetrahydrofolate (R00943, EC 6.3.4.3). Catalysed by methylenetetrahydrofolate dehydrogenase (NADP+) / methenyltetrahydrofolate cyclohydrolase / formyltetrahydrofolate synthetase: MTHFD1; monofunctional C1-tetrahydrofolate synthase, mitochondrial: MTHFD1L (104472145).

Betaine biosynthesis, choline => betaine (module M00555, complete in this genome):
(1) Choline => Betaine aldehyde. Choline + Acceptor <=> Betaine aldehyde + Reduced acceptor (R01025, EC 1.1.99.1). Catalysed by choline dehydrogenase: CHDH (104458223).
(2) Betaine aldehyde => Betaine. Betaine aldehyde + NAD+ + H2O <=> Betaine + NADH + 2 H+ (R02565, EC 1.2.1.8). Catalysed by aldehyde dehydrogenase family 7 member A1: ALDH7A1 (104472455). Alternatively: Betaine aldehyde + NADP+ + H2O <=> Betaine + NADPH + 2 H+ (R02566, EC 1.2.1.8). Catalysed by aldehyde dehydrogenase family 7 member A1: ALDH7A1.

Cysteine biosynthesis, homocysteine + serine => cysteine (module M00338, complete in this genome):
(1) L-Serine + L-Homocysteine => L-Cystathionine. L-Serine + L-Homocysteine <=> L-Cystathionine + H2O (R01290, EC 4.2.1.22). Catalysed by cystathionine beta-synthase: 104465290, 104465291.
(2) L-Cystathionine => L-Cysteine. L-Cystathionine + H2O <=> L-Cysteine + Ammonia + 2-Oxobutanoate (R01001, EC 4.4.1.1). Catalysed by cystathionine gamma-lyase: CTH (104460827).

Methionine degradation (module M00035, partly present):
(1) L-Methionine => S-Adenosyl-L-methionine. Orthophosphate + Diphosphate + S-Adenosyl-L-methionine <=> ATP + L-Methionine + H2O (R00177, EC 2.5.1.6). Catalysed by S-adenosylmethionine synthetase: MAT2B (104459238), 104470859.
(2) S-Adenosyl-L-methionine => S-Adenosyl-L-homocysteine. Reaction R04858. No gene is listed for this step.
(3) S-Adenosyl-L-homocysteine => L-Homocysteine. S-Adenosyl-L-homocysteine + H2O <=> Adenosine + L-Homocysteine (R00192, EC 3.13.2.1). Catalysed by adenosylhomocysteinase: AHCY (104463146), AHCYL1 (104463908).
(4) L-Serine + L-Homocysteine => L-Cystathionine. Reaction R01290 (104465290, 104465291), as in step 1 of module M00338.

Betaine metabolism, animals, betaine => glycine (module M00974, partly present):
(1) Betaine => N,N-Dimethylglycine. Betaine + L-Homocysteine <=> N,N-Dimethylglycine + L-Methionine (R02821, EC 2.1.1.5). Catalysed by betaine-homocysteine S-methyltransferase: 104458762.
(2) N,N-Dimethylglycine => Sarcosine. Reaction R01565. No gene is listed for this step.
(3) Sarcosine => Glycine. Sarcosine + Tetrahydrofolate + Electron-transferring flavoprotein <=> Glycine + 5,10-Methylenetetrahydrofolate + Reduced electron-transferring flavoprotein (R00611, EC 1.5.8.3). Catalysed by sarcosine dehydrogenase: SARDH (104462250).

Further reactions:
- 5-Methyltetrahydrofolate <=> Tetrahydrofolate. 5-Methyltetrahydrofolate + L-Homocysteine <=> Tetrahydrofolate + L-Methionine (R00946, EC 2.1.1.13). Catalysed by 5-methyltetrahydrofolate--homocysteine methyltransferase: MTR (104470179).
- 5,10-Methylenetetrahydrofolate => 5-Methyltetrahydrofolate. 5-Methyltetrahydrofolate + NADP+ <=> 5,10-Methylenetetrahydrofolate + NADPH + H+ (R01224, EC 1.5.1.53). Catalysed by methylenetetrahydrofolate reductase (NADPH): MTHFR (104465847).
- 5,10-Methylenetetrahydrofolate <=> Dihydrofolate. dUMP + 5,10-Methylenetetrahydrofolate <=> Dihydrofolate + dTMP (R02101, EC 2.1.1.45). Catalysed by thymidylate synthase: TYMS (104472029).
- Dihydrofolate <=> Tetrahydrofolate. Tetrahydrofolate + NAD+ <=> Dihydrofolate + NADH + H+ (R00936, EC 1.5.1.3). Catalysed by dihydrofolate reductase: DHFR (104459837).
- Dihydrofolate <=> Tetrahydrofolate. Tetrahydrofolate + NADP+ <=> Dihydrofolate + NADPH + H+ (R00939, EC 1.5.1.3). Catalysed by dihydrofolate reductase: DHFR.
- Folinic acid => 5,10-Methenyltetrahydrofolate. ATP + Folinic acid + H+ <=> ADP + Orthophosphate + 5,10-Methenyltetrahydrofolate (R02301, EC 6.3.3.2). Catalysed by 5-formyltetrahydrofolate cyclo-ligase: MTHFS (104464171).
- 5,10-Methenyltetrahydrofolate => Tetrahydrofolate. 5'-Phosphoribosylglycinamide + 5,10-Methenyltetrahydrofolate + H2O <=> 5'-Phosphoribosyl-N-formylglycinamide + Tetrahydrofolate (R04326, EC 2.1.2.2). Catalysed by phosphoribosylamine--glycine ligase / phosphoribosylglycinamide formyltransferase / phosphoribosylformylglycinamidine cyclo-ligase: GART (104468469), 104468477.
- 10-Formyltetrahydrofolate => Tetrahydrofolate. 10-Formyltetrahydrofolate + NADP+ + H2O <=> Tetrahydrofolate + CO2 + NADPH + H+ (R00941, EC 1.5.1.6). Catalysed by formyltetrahydrofolate dehydrogenase: 104458255.
- 10-Formyltetrahydrofolate <=> Tetrahydrofolate. 10-Formyltetrahydrofolate + 5'-Phosphoribosylglycinamide <=> Tetrahydrofolate + 5'-Phosphoribosyl-N-formylglycinamide (R04325, EC 2.1.2.2). Catalysed by phosphoribosylamine--glycine ligase / phosphoribosylglycinamide formyltransferase / phosphoribosylformylglycinamidine cyclo-ligase: GART, 104468477.
- 10-Formyltetrahydrofolate <=> Tetrahydrofolate. 10-Formyltetrahydrofolate + 1-(5'-Phosphoribosyl)-5-amino-4-imidazolecarboxamide <=> Tetrahydrofolate + 1-(5'-Phosphoribosyl)-5-formamido-4-imidazolecarboxamide (R04560, EC 2.1.2.3). Catalysed by phosphoribosylaminoimidazolecarboxamide formyltransferase / IMP cyclohydrolase: ATIC (104466275).
- Folate => Tetrahydrofolate. Tetrahydrofolate + 2 NAD+ <=> Folate + 2 NADH + 2 H+ (R00937, EC 1.5.1.3). Catalysed by dihydrofolate reductase: DHFR.
- Folate => Tetrahydrofolate. Tetrahydrofolate + 2 NADP+ <=> Folate + 2 NADPH + 2 H+ (R00940, EC 1.5.1.3). Catalysed by dihydrofolate reductase: DHFR.
- Folate <=> Dihydrofolate. Dihydrofolate + NAD+ <=> Folate + NADH + H+ (R02235, EC 1.5.1.3). Catalysed by dihydrofolate reductase: DHFR.
- Folate <=> Dihydrofolate. Dihydrofolate + NADP+ <=> Folate + NADPH + H+ (R02236, EC 1.5.1.3). Catalysed by dihydrofolate reductase: DHFR.

Other genes on the map:
- 104462151: glycine dehydrogenase (decarboxylating), mitochondrial-like [K00281; EC 1.4.4.2]
- DLD (104461269): dihydrolipoyl dehydrogenase, mitochondrial [K00382; EC 1.8.1.4]
- GCSH (104464462): glycine cleavage system H protein, mitochondrial [K02437]

Modules complete in this genome:
- C1-unit interconversion, eukaryotes (M00141)
- Cysteine biosynthesis, homocysteine + serine => cysteine (M00338)
- Betaine biosynthesis, choline => betaine (M00555)
